D-Allulose Degradation (SMP0344165)

Organism: Prevotella bivia DSM 20514
Category: Metabolite Pathway / Metabolic
Propagated by homology from SMP0000845

Description:
D-allose can be used as source of carbon for E.coli. D-allose is imported into E.coli by D-allose ABC transporter without phosphorylation. Allose-6-phosphate isomerase and allulose-6-phosphate 3-epimerase catalyze the remaining reactions resulting in D-allulose 6 phosphate and Beta-D-fructofuranose 6-phosphate respectively. Once Beta D fructofuranose 6-phosphate is synthesized, it can be used in the glycolysis and pyruvatedehydrogenase pathway.

Compounds and other labels in the diagram:
Adenosine diphosphate; Adenosine triphosphate; aldehydo-D-allose 6-phosphate; D-allopyranose; D-allulose 6-phosphate; Hydrogen Ion; Peptide; Phosphate; Water; β-D-fructofuranose 6-phosphate